MapMan bin: RNA biosynthesis > transcriptional regulation > AP2/ERF  transcription factor superfamily > transcription factor (DREB)
Species: Glycine max
Database: MapMan bin assignment (MapMan store resource 533)
Identifier: 15.5.7.2
Parent bin: RNA biosynthesis > transcriptional regulation > AP2/ERF  transcription factor superfamily

Genes assigned to this bin (103):
- AP2-1 (dehydration-responsive element-binding protein 3-like)
- AP2-2 (AP2 domain-containing transcription factor 2)
- AP2-8 (dehydration-responsive element-binding protein 2C-like)
- AP2-9 (AP2-EREBP transcription factor)
- DREB (dehydration-responsive element-binding protein)
- DREB1 (dehydration responsive element binding protein)
- DREB1-like (CRT binding factor 1)
- DREB2A2 (dehydration-responsive element-binding protein 2A2)
- DREB3 (dehydration responsive element-binding protein 3)
- DREB5 (dehydration-responsive element binding protein 5)
- DREBA (DREBa transcription factor)
- glyma.07g156200
- glyma.14g161900
- glyma.19g035500
- LOC100101894 (dehydration-responsive element binding protein 7)
- LOC100101914 (dehydration-responsive element binding protein 6)
- LOC100305349 (AP2 domain transcription factor TINY)
- LOC100305846 (uncharacterized LOC100305846)
- LOC100500303 (DRE-binding protein 2D;2)
- LOC100527066 (DNA-binding domain-containing protein)
- LOC100527241 (DNA-binding domain-containing protein)
- LOC100527471 (DNA-binding domain-containing protein)
- LOC100776436 (ethylene-responsive transcription factor ERF034)
- LOC100776717 (ethylene-responsive transcription factor ERF027)
- LOC100776824 (ethylene-responsive transcription factor ERF043)
- LOC100778201 (ethylene-responsive transcription factor TINY)
- LOC100778541 (dehydration-responsive element-binding protein 1D)
- LOC100778793 (ethylene-responsive transcription factor ERF027)
- LOC100779318 (dehydration-responsive element-binding protein 1E)
- LOC100779779 (ethylene-responsive transcription factor ABI4)
- LOC100781774 (ethylene-responsive transcription factor RAP2-4)
- LOC100782443 (ethylene-responsive transcription factor ERF024)
- LOC100783682 (ethylene-responsive transcription factor ERF011)
- LOC100783729 (dehydration-responsive element-binding protein 2C-like)
- LOC100783790 (dehydration-responsive element-binding protein 3)
- LOC100784134 (ethylene-responsive transcription factor TINY)
- LOC100784157 (ethylene-responsive transcription factor ERF008)
- LOC100784419 (dehydration-responsive element-binding protein 3)
- LOC100785364 (ethylene-responsive transcription factor ERF061)
- LOC100787471 (ethylene-responsive transcription factor ERF036)
- LOC100788567 (ethylene-responsive transcription factor ERF022)
- LOC100789097 (dehydration-responsive element-binding protein 1E)
- LOC100789373 (ethylene-responsive transcription factor ERF010)
- LOC100790057 (dehydration-responsive element-binding protein 2D)
- LOC100792964 (ethylene-responsive transcription factor ERF034)
- LOC100793589 (ethylene-responsive transcription factor ERF026)
- LOC100793751 (dehydration-responsive element-binding protein 1F)
- LOC100794497 (ethylene-responsive transcription factor ERF043)
- LOC100795696 (dehydration-responsive element-binding protein 1F)
- LOC100797582 (dehydration-responsive element-binding protein 1E)
- LOC100797648 (ethylene-responsive transcription factor ERF060)
- LOC100797850 (dehydration-responsive element-binding protein 2D)
- LOC100799620 (ethylene-responsive transcription factor ERF024)
- LOC100800478 (ethylene-responsive transcription factor RAP2-4)
- LOC100801129 (ethylene-responsive transcription factor ERF039-like)
- LOC100801245 (ethylene-responsive transcription factor ERF021)
- LOC100801311 (dehydration-responsive element-binding protein 2F)
- LOC100801528 (ethylene-responsive transcription factor RAP2-1)
- LOC100801780 (ethylene-responsive transcription factor ERF036)
- LOC100801882 (ethylene-responsive transcription factor ERF054)
- LOC100802036 (ethylene-responsive transcription factor ERF023)
- LOC100802508 (ethylene-responsive transcription factor ERF017)
- LOC100802845 (ethylene-responsive transcription factor ERF023)
- LOC100802961 (ethylene-responsive transcription factor RAP2-4)
- LOC100803317 (dehydration-responsive element-binding protein 1F)
- LOC100803550 (ethylene-responsive transcription factor ERF020)
- LOC100804056 (dehydration-responsive element-binding protein 3)
- LOC100804384 (ethylene-responsive transcription factor ERF017)
- LOC100804801 (ethylene-responsive transcription factor TINY)
- LOC100806544 (ethylene-responsive transcription factor ERF023)
- LOC100808363 (dehydration-responsive element-binding protein 2F)
- LOC100808434 (ethylene-responsive transcription factor ERF016)
- LOC100808719 (dehydration-responsive element-binding protein 2F)
- LOC100809887 (ethylene-responsive transcription factor ERF053)
- LOC100810401 (dehydration-responsive element-binding protein 1F)
- LOC100810839 (ethylene-responsive transcription factor RAP2-1)
- LOC100811328 (ethylene-responsive transcription factor ERF054)
- LOC100811614 (ethylene-responsive transcription factor ERF024)
- LOC100812293 (ethylene-responsive transcription factor ERF039)
- LOC100813230 (dehydration-responsive element-binding protein 1B)
- LOC100813560 (ethylene-responsive transcription factor ERF027)
- LOC100813688 (ethylene-responsive transcription factor ERF017)
- LOC100813781 (ethylene-responsive transcription factor ERF024)
- LOC100815039 (ethylene-responsive transcription factor ERF027)
- LOC100815162 (ethylene-responsive transcription factor ERF060-like)
- LOC100815719 (ethylene-responsive transcription factor ERF021)
- LOC100816109 (ethylene-responsive transcription factor ERF024)
- LOC100816257 (ethylene-responsive transcription factor ERF020)
- LOC100816404 (ethylene-responsive transcription factor TINY)
- LOC100817386 (ethylene-responsive transcription factor TINY)
- LOC100817503 (dehydration-responsive element-binding protein 3)
- LOC100818839 (ethylene-responsive transcription factor)
- LOC100819431 (ethylene-responsive transcription factor ERF062)
- LOC100819565 (AP2-like DNA-binding domain-containing protein)
- LOC100819971 (ethylene-responsive transcription factor ERF023)
- LOC100820013 (ethylene-responsive transcription factor ERF062)
- LOC102665533 (ethylene-responsive transcription factor ERF017)
- LOC106796800 (ethylene-responsive transcription factor ERF060)
- LOC112999363 (ethylene-responsive transcription factor ERF017)
- LOC113001170 (dehydration-responsive element-binding protein 2F)
- LOC732579 (dehydration-responsive element binding protein 2)
- LOC732656 (dehydration-responsive element binding protein 3)
- SGR (AP2-domain transcription factor SGR)
